DTDP-L-rhamnose biosynthesis in Lichenibacterium minor

Class: Carbohydrate biosynthesis. Proteins placed by automatic annotation (unreviewed entries).

Member: dTDP-4-dehydrorhamnose 3,5-epimerase (EC 5.1.3.13). Genes: rfbC (D3273_01855, A0A4Q2UAV8)
  dTDP-4-dehydro-6-deoxy-alpha-D-glucose = dTDP-4-dehydro-beta-L-rhamnose [RHEA:16969]
Member: dTDP-4-dehydrorhamnose reductase (EC 1.1.1.133). Genes: rfbD (D3273_01845, A0A4Q2UFL1)
  dTDP-beta-L-rhamnose + NADP(+) = dTDP-4-dehydro-beta-L-rhamnose + NADPH + H(+) [RHEA:21796]
